Acetyl-CoA biosynthesis in Pedosphaera parvula Ellin514

Class: Metabolic intermediate biosynthesis. Proteins placed by automatic annotation (unreviewed entries).

Sub-pathway: acetyl-CoA from acetate
Step 1 of 2: acetate kinase (EC 2.7.2.1). Genes: ackA (Cflav_PD6145, B9XP46)
  acetate + ATP = acetyl phosphate + ADP [RHEA:11352]
